# Fatty acid biosynthesis - Naegleria gruberi
KEGG pathway ngr00061
Organism: Naegleria gruberi (Eukaryotes > Protists > Heterolobosea > Tetramitia)
Derived from the reference map by orthology, which does not show that the pathway is active here.
Class: Metabolism > Lipid metabolism

[Fatty acid biosynthesis, initiation (module M00082, partly present)]
1. Acetyl-CoA <=> Malonyl-CoA. ATP + Acetyl-CoA + HCO3- <=> ADP + Orthophosphate + Malonyl-CoA (R00742, EC 6.4.1.2). Catalysed by acetyl-CoA carboxylase / biotin carboxylase 1: NAEGRDRAFT_59984.
2. Malonyl-CoA => Malonyl-[acyl-carrier protein]. Malonyl-CoA + Acyl-carrier protein <=> CoA + Malonyl-[acyl-carrier protein] (R01626, EC 2.3.1.39). Catalysed by [acyl-carrier-protein] S-malonyltransferase: NAEGRDRAFT_62126.
3. From the substrate of step 1: Acetyl-CoA => Acetyl-[acyl-carrier protein]. Reaction R01624. No gene is listed for this step.
4. Acetyl-[acyl-carrier protein] + Malonyl-[acyl-carrier protein] => Acetoacetyl-[acp]. Acetyl-[acyl-carrier protein] + Malonyl-[acyl-carrier protein] <=> Acetoacetyl-[acp] + CO2 + Acyl-carrier protein (R04355, EC 2.3.1.179). Catalysed by 3-oxoacyl-[acyl-carrier-protein] synthase II: NAEGRDRAFT_70689.

[Further reactions]
  But-2-enoyl-[acyl-carrier protein] <=> Butyryl-[acp]. Butyryl-[acp] + NADP+ <=> But-2-enoyl-[acyl-carrier protein] + NADPH + H+ (R04430, EC 1.3.1.-). Catalysed by mitochondrial enoyl-[acyl-carrier protein] reductase / trans-2-enoyl-CoA reductase: NAEGRDRAFT_58740.
  Butyryl-[acp] + Malonyl-[acyl-carrier protein] => 3-Oxohexanoyl-[acp]. Butyryl-[acp] + Malonyl-[acyl-carrier protein] <=> 3-Oxohexanoyl-[acp] + CO2 + Acyl-carrier protein (R04952, EC 2.3.1.179). Catalysed by 3-oxoacyl-[acyl-carrier-protein] synthase II: NAEGRDRAFT_70689.
  trans-Hex-2-enoyl-[acp] <=> Hexanoyl-[acp]. Hexanoyl-[acp] + NADP+ <=> trans-Hex-2-enoyl-[acp] + NADPH + H+ (R04956, EC 1.3.1.-). Catalysed by mitochondrial enoyl-[acyl-carrier protein] reductase / trans-2-enoyl-CoA reductase: NAEGRDRAFT_58740.
  Hexanoyl-[acp] + Malonyl-[acyl-carrier protein] => 3-Oxooctanoyl-[acp]. Hexanoyl-[acp] + Malonyl-[acyl-carrier protein] <=> 3-Oxooctanoyl-[acp] + CO2 + Acyl-carrier protein (R04957, EC 2.3.1.179). Catalysed by 3-oxoacyl-[acyl-carrier-protein] synthase II: NAEGRDRAFT_70689.
  trans-Oct-2-enoyl-[acp] <=> Octanoyl-[acp]. Octanoyl-[acp] + NADP+ <=> trans-Oct-2-enoyl-[acp] + NADPH + H+ (R04959, EC 1.3.1.-). Catalysed by mitochondrial enoyl-[acyl-carrier protein] reductase / trans-2-enoyl-CoA reductase: NAEGRDRAFT_58740.
  Octanoyl-[acp] + Malonyl-[acyl-carrier protein] => 3-Oxodecanoyl-[acp]. Octanoyl-[acp] + Malonyl-[acyl-carrier protein] <=> 3-Oxodecanoyl-[acp] + CO2 + Acyl-carrier protein (R04960, EC 2.3.1.179). Catalysed by 3-oxoacyl-[acyl-carrier-protein] synthase II: NAEGRDRAFT_70689.
  trans-Dec-2-enoyl-[acp] <=> Decanoyl-[acp]. Decanoyl-[acp] + NADP+ <=> trans-Dec-2-enoyl-[acp] + NADPH + H+ (R04962, EC 1.3.1.-). Catalysed by mitochondrial enoyl-[acyl-carrier protein] reductase / trans-2-enoyl-CoA reductase: NAEGRDRAFT_58740.
  Decanoyl-[acp] + Malonyl-[acyl-carrier protein] => 3-Oxododecanoyl-[acp]. Decanoyl-[acp] + Malonyl-[acyl-carrier protein] <=> 3-Oxododecanoyl-[acp] + CO2 + Acyl-carrier protein (R04963, EC 2.3.1.179). Catalysed by 3-oxoacyl-[acyl-carrier-protein] synthase II: NAEGRDRAFT_70689.
  trans-Dodec-2-enoyl-[acp] <=> Dodecanoyl-[acyl-carrier protein]. Dodecanoyl-[acyl-carrier protein] + NADP+ <=> trans-Dodec-2-enoyl-[acp] + NADPH + H+ (R04725, EC 1.3.1.-). Catalysed by mitochondrial enoyl-[acyl-carrier protein] reductase / trans-2-enoyl-CoA reductase: NAEGRDRAFT_58740.
  Dodecanoyl-[acyl-carrier protein] + Malonyl-[acyl-carrier protein] => 3-Oxotetradecanoyl-[acp]. Dodecanoyl-[acyl-carrier protein] + Malonyl-[acyl-carrier protein] <=> 3-Oxotetradecanoyl-[acp] + CO2 + Acyl-carrier protein (R04726, EC 2.3.1.179). Catalysed by 3-oxoacyl-[acyl-carrier-protein] synthase II: NAEGRDRAFT_70689.
  trans-Tetradec-2-enoyl-[acp] <=> Tetradecanoyl-[acp]. Tetradecanoyl-[acp] + NADP+ <=> trans-Tetradec-2-enoyl-[acp] + NADPH + H+ (R04967, EC 1.3.1.-). Catalysed by mitochondrial enoyl-[acyl-carrier protein] reductase / trans-2-enoyl-CoA reductase: NAEGRDRAFT_58740.
  Tetradecanoyl-[acp] + Malonyl-[acyl-carrier protein] => 3-Oxohexadecanoyl-[acp]. Tetradecanoyl-[acp] + Malonyl-[acyl-carrier protein] <=> 3-Oxohexadecanoyl-[acp] + CO2 + Acyl-carrier protein (R04968, EC 2.3.1.179). Catalysed by 3-oxoacyl-[acyl-carrier-protein] synthase II: NAEGRDRAFT_70689.
  trans-Hexadec-2-enoyl-[acp] <=> Hexadecanoyl-[acp]. Hexadecanoyl-[acp] + NADP+ <=> trans-Hexadec-2-enoyl-[acp] + NADPH + H+ (R04970, EC 1.3.1.-). Catalysed by mitochondrial enoyl-[acyl-carrier protein] reductase / trans-2-enoyl-CoA reductase: NAEGRDRAFT_58740.
  Hexadecanoic acid => Palmitoyl-CoA. ATP + Hexadecanoic acid + CoA <=> AMP + Palmitoyl-CoA + Diphosphate (R01280, EC 6.2.1.3). Catalysed by long-chain-fatty-acid---CoA ligase: NAEGRDRAFT_32648, NAEGRDRAFT_32809, NAEGRDRAFT_34114, NAEGRDRAFT_39060, NAEGRDRAFT_39155, NAEGRDRAFT_78419.
  Acyl-[acyl-carrier protein] + Malonyl-[acyl-carrier protein] => 3-Oxoacyl-[acyl-carrier protein]. Acyl-[acyl-carrier protein] + Malonyl-[acyl-carrier protein] <=> 3-Oxoacyl-[acyl-carrier protein] + CO2 + Acyl-carrier protein (R02768, EC 2.3.1.179). Catalysed by 3-oxoacyl-[acyl-carrier-protein] synthase II: NAEGRDRAFT_70689.
  trans-2,3-Dehydroacyl-[acyl-carrier protein] <=> Acyl-[acyl-carrier protein]. Acyl-[acyl-carrier protein] + NADP+ <=> trans-2,3-Dehydroacyl-[acyl-carrier protein] + NADPH + H+ (R01404, EC 1.3.1.-). Catalysed by mitochondrial enoyl-[acyl-carrier protein] reductase / trans-2-enoyl-CoA reductase: NAEGRDRAFT_58740.
  Hexadecanoyl-[acp] + Malonyl-[acyl-carrier protein] => 3-Oxostearoyl-[acp]. Hexadecanoyl-[acp] + Malonyl-[acyl-carrier protein] <=> 3-Oxostearoyl-[acp] + Acyl-carrier protein + CO2 (R07762, EC 2.3.1.179). Catalysed by 3-oxoacyl-[acyl-carrier-protein] synthase II: NAEGRDRAFT_70689.
  Long-chain fatty acid => Long-chain acyl-CoA. ATP + Long-chain fatty acid + CoA <=> AMP + Diphosphate + Long-chain acyl-CoA (R00390, EC 6.2.1.3). Catalysed by long-chain-fatty-acid---CoA ligase: NAEGRDRAFT_32648, NAEGRDRAFT_32809, NAEGRDRAFT_34114, NAEGRDRAFT_39060, NAEGRDRAFT_39155, NAEGRDRAFT_78419.
  Malonate => Malonyl-CoA. ATP + Malonate + CoA <=> AMP + Diphosphate + Malonyl-CoA (R12300, EC 6.2.1.76, 6.2.1.-). Catalysed by malonyl-CoA/methylmalonyl-CoA synthetase: NAEGRDRAFT_38119.

[Other genes on the map]
  NAEGRDRAFT_36993: acyl carrier protein [K03955]
  NAEGRDRAFT_75574: hypothetical protein [K03955]

[Modules complete in this genome]
  beta-Oxidation, acyl-CoA synthesis (M00086)
